# Coenzyme metabolism > iron-sulfur cluster assembly machinery > plastidial SUF system > assembly phase > SUF-SE sulfur transfer complex

Organism: Vaccinium macrocarpon
Source: MapMan bin assignment (PLAZA 5.0)

Coenzyme metabolism > iron-sulfur cluster assembly machinery > plastidial SUF system > assembly phase > SUF-SE sulfur transfer complex > cysteine desulfurase component NFS2 (1):
vmacro01506

Coenzyme metabolism > iron-sulfur cluster assembly machinery > plastidial SUF system > assembly phase > SUF-SE sulfur transfer complex > component SUF-E1 (2):
- vmacro09612
- vmacro11619

Coenzyme metabolism > iron-sulfur cluster assembly machinery > plastidial SUF system > assembly phase > SUF-SE sulfur transfer complex > cysteine desulfurase activator component SUF-E2/3 (2):
vmacro16649 vmacro22879

Identifier: 7.11.1.1.2
Parent bin: Coenzyme metabolism > iron-sulfur cluster assembly machinery > plastidial SUF system > assembly phase
Child terms with annotated genes: Coenzyme metabolism > iron-sulfur cluster assembly machinery > plastidial SUF system > assembly phase > SUF-SE sulfur transfer complex > cysteine desulfurase component NFS2 (1); Coenzyme metabolism > iron-sulfur cluster assembly machinery > plastidial SUF system > assembly phase > SUF-SE sulfur transfer complex > component SUF-E1 (2); Coenzyme metabolism > iron-sulfur cluster assembly machinery > plastidial SUF system > assembly phase > SUF-SE sulfur transfer complex > cysteine desulfurase activator component SUF-E2/3 (2)
